Pentose phosphate pathway in Streptomyces swartbergensis

Class: Carbohydrate degradation. Proteins placed by automatic annotation (unreviewed entries).

Sub-pathway: D-glyceraldehyde 3-phosphate and beta-D-fructose 6-phosphate from D-ribose 5-phosphate and D-xylulose 5-phosphate (non-oxidative stage)
Step 2 of 3: transaldolase (EC 2.2.1.2). Genes: tal (CA983_16505, A0A243S5C8), tal (CA983_03440, A0A243SAA3)
  D-sedoheptulose 7-phosphate + D-glyceraldehyde 3-phosphate = D-erythrose 4-phosphate + beta-D-fructose 6-phosphate [RHEA:17053]

Sub-pathway: D-ribulose 5-phosphate from D-glucose 6-phosphate (oxidative stage)
Step 1 of 3: glucose-6-phosphate dehydrogenase (NADP(+)) (EC 1.1.1.49); glucose-6-phosphate dehydrogenase [NAD(P)(+)] (EC 1.1.1.363). Genes: zwf (CA983_16510, A0A243S5E5), zwf (CA983_03435, A0A243SB93)
  D-glucose 6-phosphate + NADP(+) = 6-phospho-D-glucono-1,5-lactone + NADPH + H(+) [RHEA:15841]
Step 2 of 3: 6-phosphogluconolactonase (EC 3.1.1.31). Genes: pgl (CA983_03425, A0A243SA52)
  6-phospho-D-glucono-1,5-lactone + H2O = 6-phospho-D-gluconate + H(+) [RHEA:12556]
Step 3 of 3: phosphogluconate dehydrogenase (NADP(+)-dependent, decarboxylating) (EC 1.1.1.44). Genes: CA983_41235 (A0A243R254)
  6-phospho-D-gluconate + NADP(+) = D-ribulose 5-phosphate + CO2 + NADPH [RHEA:10116]
